Aromatic amino acid biosynthesis in Thermogutta terrifontis R1

Genome GCF_002277955.1 (Planctomycetota); 19 of 23 orthologous groups present.

- AroGA, 3-deoxy-D-arabino-heptulosonate 7-phosphate (DAHP) synthase (COG2876; EC 2.5.1.54): THTE_RS08525 (WP_095415032.1, 346 aa)
  D-erythrose 4-phosphate + phosphoenolpyruvate + H2O = 7-phospho-2-dehydro-3-deoxy-D-arabino-heptonate + phosphate
- AroB, 3-dehydroquinate synthetase (COG0337; EC 4.2.3.4): THTE_RS10190 (WP_095416851.1, 365 aa)
  7-phospho-2-dehydro-3-deoxy-D-arabino-heptonate = 3-dehydroquinate + phosphate
- AroD, 3-dehydroquinate dehydratase (COG0710; EC 4.2.1.10): THTE_RS16650 (WP_237260164.1, 503 aa)
  3-dehydroquinate = 3-dehydroshikimate + H2O
- AroE, Shikimate 5-dehydrogenase (COG0169; EC 1.1.1.25): THTE_RS16650 (WP_237260164.1, 503 aa)
  shikimate + NADP(+) = 3-dehydroshikimate + NADPH + H(+)
- AroK, Shikimate kinase (COG0703; EC 2.7.1.71): THTE_RS02115 (WP_095413884.1, 180 aa)
  shikimate + ATP = 3-phosphoshikimate + ADP + H(+)
- AroA, 5-enolpyruvylshikimate-3-phosphate synthase (COG0128; EC 2.5.1.19): THTE_RS01265 (WP_095413727.1, 430 aa)
  3-phosphoshikimate + phosphoenolpyruvate = 5-O-(1-carboxyvinyl)-3-phosphoshikimate + phosphate
- AroC, Chorismate synthase (COG0082; EC 4.2.3.5): THTE_RS14985 (WP_095416193.1, 390 aa)
  5-O-(1-carboxyvinyl)-3-phosphoshikimate = chorismate + phosphate
- PheA, Chorismate mutase (COG1605; EC 5.4.99.5): THTE_RS08030 (WP_237260236.1, 375 aa)
  chorismate = prephenate
- AroH, Chorismate mutase AroH (COG4401; EC 5.4.99.5): THTE_RS11600 (WP_095415592.1, 184 aa)
  chorismate = prephenate
- PheA2, Prephenate dehydratase (COG0077; EC 4.2.1.51): THTE_RS08030 (WP_237260236.1, 375 aa)
  prephenate + H(+) = 3-phenylpyruvate + CO2 + H2O
- TyrA, Prephenate dehydrogenase (COG0287; EC 1.3.1.12): THTE_RS00645 (WP_095413611.1, 281 aa)
  prephenate + NAD(+) = 3-(4-hydroxyphenyl)pyruvate + CO2 + NADH
- TrpE, Anthranilate/para-aminobenzoate synthases component I (COG0147): THTE_RS08555 (WP_095415038.1, 518 aa), THTE_RS15810 (WP_237260159.1, 518 aa)
- PabA, Anthranilate/para-aminobenzoate synthase component II (glutamine amidotransferase) (COG0512): THTE_RS09630 (WP_095415240.1, 218 aa), THTE_RS09935 (WP_095415296.1, 202 aa)
- TrpD, Anthranilate phosphoribosyltransferase glycosyltransferase domain (COG0547; EC 2.4.2.18): THTE_RS02010 (WP_207651756.1, 340 aa)
  N-(5-phospho-beta-D-ribosyl)anthranilate + diphosphate = 5-phospho-alpha-D-ribose 1-diphosphate + anthranilate
- TrpF, Phosphoribosylanthranilate isomerase (COG0135; EC 5.3.1.24): THTE_RS10835 (WP_095415457.1, 223 aa)
  N-(5-phospho-beta-D-ribosyl)anthranilate = 1-(2-carboxyphenylamino)-1-deoxy-D-ribulose 5-phosphate
- TrpC, Indole-3-glycerol phosphate synthase (COG0134; EC 4.1.1.48): THTE_RS12185 (WP_095415696.1, 262 aa)
  1-(2-carboxyphenylamino)-1-deoxy-D-ribulose 5-phosphate + H(+) = (1S,2R)-1-C-(indol-3-yl)glycerol 3-phosphate + CO2 + H2O
- TrpA, Tryptophan synthase alpha chain (COG0159; EC 4.2.1.20): THTE_RS09890 (WP_095415288.1, 276 aa)
  (1S,2R)-1-C-(indol-3-yl)glycerol 3-phosphate + L-serine = D-glyceraldehyde 3-phosphate + L-tryptophan + H2O
- TrpB, Tryptophan synthase beta chain (COG0133; EC 4.2.1.20): THTE_RS09885 (WP_095416847.1, 404 aa)
  (1S,2R)-1-C-(indol-3-yl)glycerol 3-phosphate + L-serine = D-glyceraldehyde 3-phosphate + L-tryptophan + H2O
- TrpB2, Predicted alternative tryptophan synthase beta-subunit (paralog of TrpB) (COG1350; EC 4.2.1.20): THTE_RS11005 (WP_095415489.1, 451 aa)
  (1S,2R)-1-C-(indol-3-yl)glycerol 3-phosphate + L-serine = D-glyceraldehyde 3-phosphate + L-tryptophan + H2O
Not found in this genome: AroG1 (COG0722), AroG2 (COG3200), AroQ (COG0757), AroK2 (COG1685)
